Pathway: Phenylalanine metabolism - Tenacibaculum pacificus
KEGG pathway tpac00360
Organism: Tenacibaculum pacificus (Prokaryotes > Bacteria > Bacteroidota > Tenacibaculum)
Genes are placed on KEGG's reference pathway by orthology. The organism may not use every step.
Class: Metabolism > Amino acid metabolism

Reactions:
Phenylacetyl-CoA => 2-(1,2-Epoxy-1,2-dihydrophenyl)acetyl-CoA. Phenylacetyl-CoA + Oxygen + NADPH + H+ <=> 2-(1,2-Epoxy-1,2-dihydrophenyl)acetyl-CoA + H2O + NADP+ (R09838, EC 1.14.13.149). Catalysed by ring-1,2-phenylacetyl-CoA epoxidase subunit PaaE: PG913_12385.
(3S)-3-Hydroxyadipyl-CoA => 3-Oxoadipyl-CoA. (3S)-3-Hydroxyadipyl-CoA + NAD+ <=> 3-Oxoadipyl-CoA + NADH + H+ (R06941, EC 1.1.1.157). Catalysed by 3-hydroxybutyryl-CoA dehydrogenase: PG913_06110.
Phenylpyruvate <=> L-Phenylalanine. L-Phenylalanine + 2-Oxoglutarate <=> Phenylpyruvate + L-Glutamate (R00694, EC 2.6.1.1, 2.6.1.9). Catalysed by aspartate aminotransferase: PG913_06475, PG913_11735; histidinol-phosphate aminotransferase: hisC (PG913_05235).
D-Phenylalanine => Phenylpyruvate. D-Phenylalanine + H2O + Quinone <=> Phenylpyruvate + Ammonia + Hydroquinone (R01374, EC 1.4.5.1). Catalysed by D-amino-acid dehydrogenase: PG913_02185.
Phenylpyruvate => 2-Hydroxyphenylacetate. Phenylpyruvate + Oxygen <=> 2-Hydroxyphenylacetate + CO2 (R01372, EC 1.13.11.27). Catalysed by 4-hydroxyphenylpyruvate dioxygenase: hppD (PG913_00665).
L-Phenylalanine => L-Tyrosine. Tetrahydrobiopterin + L-Phenylalanine + Oxygen <=> Dihydrobiopterin + L-Tyrosine + H2O (R01795, EC 1.14.16.1). Catalysed by phenylalanine-4-hydroxylase: PG913_01840.
